Organism: Mus musculus

Inferred computationally, by protein orthology, from the curated human pathway; names of forms and residue numbers follow that pathway's proteins.

Steps (the source gives no order):

1. Cleavage of Procaspase-3 by the apoptosome
Reaction: ATP + CASP3(1-277) dimer -> ADP + Caspase-3 tetramer
Compartment: cytosol
Catalysed by: Apoptosome, cysteine-type endopeptidase activity (active unit: Cleaved Caspase-9) (EC 3.4.22.-)
Inhibited by: XIAP
Where:
  CASP3(1-277) dimer = complex of 2 CASP3(1-277)
  Caspase-3 tetramer = complex of 2 Caspase-3 dimer
  Caspase-3 dimer = complex of Casp3(29-175), Casp3(176-277)
  Apoptosome = complex of 7 APAF1:CYCS, 2 Cleaved Caspase-9
  APAF1:CYCS = complex of Cycs, APAF1
  Cleaved Caspase-9 = complex of CASP9(?-315), CASP9(331-416)
Evidence (PubMed): 10206961, 23650375, 9390557, 9922454
Follows, from another pathway: Cleavage of Procaspase‑9 to caspase‑9
Leads on, in another pathway, to: Caspase-mediated cleavage of vimentin at DSVD (85); Caspase-mediated cleavage of Etk; Caspase-mediated cleavage of gelsolin; Caspase mediated cleavage of beta-catenin; Caspase-mediated cleavage of Desmoglein 1; Caspase-mediated cleavage of Tau; XIAP binds CASP3; Caspase mediated cleavage of alpha-II-Fodrin; Caspase mediated cleavage of C-IAP1; Caspase-mediated cleavage of E-Cadherin; Caspase-mediated cleavage of alpha adducin; Translocation of caspase-3 to the nucleus; Caspase-mediated cleavage of Desmoglein 3; Caspase-mediated cleavage of Rock-1; Caspase mediated cleavage of HIP-55; Caspase mediated cleavage of APC; Caspase-mediated cleavage of Acinus; Caspase-mediated cleavage of MASK; Caspase-mediated cleavage of farnesyltransferase/geranyl- geranyltransferase subunit alpha; CASP3 cleaves GSDME; Caspase-mediated cleavage of Desmoglein 2; Caspase-mediated cleavage of GAS2; Caspase-mediated cleavage of PKC theta; Caspase 3-mediated cleavage of PKC delta

2. Cleavage of Procaspase-7 by the apoptosome
Reaction: CASP7(2-303) dimer + ATP -> Caspase-7 + ADP
Compartment: cytosol
Catalysed by: Apoptosome, cysteine-type endopeptidase activity (active unit: Cleaved Caspase-9) (EC 3.4.22.-)
Inhibited by: XIAP
Where:
  CASP7(2-303) dimer = complex of 2 CASP7(2-303)
  Caspase-7 = complex of 2 CASP7(24-198):CASP7(207-303)
  CASP7(24-198):CASP7(207-303) = complex of CASP7(207-303), CASP7(24-198)
Evidence (PubMed): 16916640, 11752425, 9922454, 12824163, 11701129
Follows, from another pathway: Cleavage of Procaspase‑9 to caspase‑9
Leads on, in another pathway, to: Caspase-mediated cleavage of vimentin at DSVD (85); Caspase-7 translocates to the nucleus; XIAP binds CASP7; Caspase-mediated cleavage of FADK 1; Caspase-mediated cleavage of GAS2

Members (6): Apaf1, Casp3, Casp7, Casp9, Cycs, Xiap

Name of the pathway: Activation of caspases through apoptosome-mediated cleavage
Reactome R-MMU-111459; GO: apoptotic signaling pathway (GO:0097190)

Part of: Cytochrome c-mediated apoptotic response

Evidence (PubMed): 9390557, 9922454